Organism: Nitrososphaera viennensis EN76, genome GCF_000698785.1 (Nitrososphaerota); 3 of 11 orthologous groups of one pathway present.

- Gdh, Glucose 1-dehydrogenase (COG1063; EC 1.1.1.47): NVIE_RS04160 (WP_075054159.1, 348 aa)
- Gld, Glucose 1-dehydrogenase (COG2303; EC 1.1.5.9): NVIE_RS05990 (WP_075054471.1, 844 aa)
- GckA, Glycerate 2-kinase (COG2379; EC 2.7.1.165): NVIE_RS03010 (WP_075055962.1, 450 aa)
Not found in this genome: Gnl (COG3386), GntK (COG3265), GntF (COG1070), Gad (COG4948), CutA (COG1529), CutB (COG1319), CutC (COG2080), GarK (COG1929)

Pathway or system: Non-phosphorylated Entner-Doudoroff pathway.
